Organism: Solanum lycopersicum
Source: MapMan bin assignment (MapMan store resource 539)

Genes assigned to this bin (1):
- LOC101245163 (photosynthetic NDH subunit of lumenal location 2, chloroplastic)

MapMan bin: Photosynthesis > photophosphorylation > chlororespiration > NADH dehydrogenase-like (NDH) complex > lumen subcomplex L > component PnsL2/PQL1
Identifier: 1.1.8.1.4.2
Parent bin: Photosynthesis > photophosphorylation > chlororespiration > NADH dehydrogenase-like (NDH) complex > lumen subcomplex L
